Chorismate biosynthesis in Corallococcus carmarthensis

Class: Metabolic intermediate biosynthesis. Proteins placed by automatic annotation (unreviewed entries).

Sub-pathway: chorismate from D-erythrose 4-phosphate and phosphoenolpyruvate
Step 3 of 7: 3-dehydroquinate dehydratase (EC 4.2.1.10). Genes: D7X32_10450 (A0A3A8K948)
  3-dehydroquinate = 3-dehydroshikimate + H2O [RHEA:21096]
Step 6 of 7: 3-phosphoshikimate 1-carboxyvinyltransferase (EC 2.5.1.19). Genes: D7X32_07925 (A0A3A8KMS7)
  3-phosphoshikimate + phosphoenolpyruvate = 5-O-(1-carboxyvinyl)-3-phosphoshikimate + phosphate [RHEA:21256]
Step 7 of 7: chorismate synthase (EC 4.2.3.5). Genes: aroC (D7X32_07935, A0A3A8KDU7)
  5-O-(1-carboxyvinyl)-3-phosphoshikimate = chorismate + phosphate [RHEA:21020]
